UMP biosynthesis via de novo pathway in Halalkalibaculum roseum

Class: Pyrimidine metabolism. Proteins placed by automatic annotation (unreviewed entries).

Sub-pathway: (S)-dihydroorotate from bicarbonate
Step 1 of 3: carbamoyl-phosphate synthase (glutamine-hydrolyzing) (EC 6.3.5.5); glutaminase (EC 3.5.1.2). Genes: carA (G3570_01935, A0A6M1SZT7)
  hydrogencarbonate + L-glutamine + 2 ATP + H2O = carbamoyl phosphate + L-glutamate + 2 ADP + phosphate + 2 H(+) [RHEA:18633]
  L-glutamine + H2O = L-glutamate + NH4(+) [RHEA:15889]
Step 2 of 3: aspartate carbamoyltransferase (EC 2.1.3.2). Genes: pyrB (G3570_01265, A0A6M1SSV8)
  carbamoyl phosphate + L-aspartate = N-carbamoyl-L-aspartate + phosphate + H(+) [RHEA:20013]
Step 3 of 3: dihydroorotase (EC 3.5.2.3). Genes: pyrC (G3570_11060, A0A6M1SZ28)
  (S)-dihydroorotate + H2O = N-carbamoyl-L-aspartate + H(+) [RHEA:24296]

Sub-pathway: orotate from (S)-dihydroorotate (quinone route)
Step 1 of 1: dihydroorotate dehydrogenase (quinone) (EC 1.3.5.2). Genes: G3570_10190 (A0A6M1T9U5)
  (S)-dihydroorotate + a quinone = orotate + a quinol [RHEA:30187]

Sub-pathway: UMP from orotate
Step 1 of 2: orotate phosphoribosyltransferase (EC 2.4.2.10). Genes: pyrE (G3570_05620, A0A6M1SM60)
  orotidine 5'-phosphate + diphosphate = orotate + 5-phospho-alpha-D-ribose 1-diphosphate [RHEA:10380]
Step 2 of 2: orotidine-5'-phosphate decarboxylase (EC 4.1.1.23). Genes: pyrF (G3570_15585, A0A6M1SYB7)
  orotidine 5'-phosphate + H(+) = UMP + CO2 [RHEA:11596]

Not placed at a step:
Other members. Genes: G3570_14455 (A0A6M1T186)
